Molybdopterin biosynthesis in Desulfovibrio subterraneus

Class: Cofactor biosynthesis. Proteins placed by automatic annotation (unreviewed entries).

Member: molybdopterin synthase (EC 2.8.1.12). Genes: DSM101010T_19430 (A0A7J0BJ53)
  2 [molybdopterin-synthase sulfur-carrier protein]-C-terminal-Gly-aminoethanethioate + cyclic pyranopterin phosphate + H2O = molybdopterin + 2 [molybdopterin-synthase sulfur-carrier protein]-C-terminal Gly-Gly + 2 H(+) [RHEA:26333]
Member: molybdopterin adenylyltransferase (EC 2.7.7.75). Genes: DSM101010T_14320 (A0A7J0BHA1)
  molybdopterin + ATP + H(+) = adenylyl-molybdopterin + diphosphate [RHEA:31331]
Member: molybdopterin molybdotransferase (EC 2.10.1.1). Genes: DSM101010T_05410 (A0A7J0BEU4), moeA (DSM101010T_09270, A0A7J0BH89), DSM101010T_35740 (A0A7J0BNI0)
  adenylyl-molybdopterin + molybdate = Mo-molybdopterin + AMP + H(+) [RHEA:35047]
Member: GTP 3',8-cyclase (EC 4.1.99.22). Genes: moaA (DSM101010T_12200, A0A7J0BI91)
  GTP + AH2 + S-adenosyl-L-methionine = (8S)-3',8-cyclo-7,8-dihydroguanosine 5'-triphosphate + 5'-deoxyadenosine + L-methionine + A + H(+) [RHEA:49576]
Member: cyclic pyranopterin monophosphate synthase (EC 4.6.1.17). Genes: moaC (DSM101010T_29690, A0A7J0BNJ4)
  (8S)-3',8-cyclo-7,8-dihydroguanosine 5'-triphosphate = cyclic pyranopterin phosphate + diphosphate [RHEA:49580]
Other members. Genes: DSM101010T_16890 (A0A7J0BJS3)
